sterol:steryl ester interconversion (yeast) in Saccharina japonica
Subsystem of 16bestgem Saccharina japonica, a genome-scale metabolic model of Saccharina japonica. It holds 4 reactions and 4 genes.

reaction | equation | compartment | EC | gene rule | PMID
RXN-15132: lanosterol O-acyltransferase | oleoyl-CoA + lanosterol → lanosteryl oleate + CoA | cytosol | - | SJ02128 and SJ02129 | -
RXN-15133: lanosterol esterase | lanosteryl oleate + H2O → lanosterol + oleate + H+ | cytosol | - | (SJ15522) or (SJ13501) | -
RXN-15134: ergosterol O-acyltransferase | oleoyl-CoA + ergosterol → ergosteryl oleate + CoA | cytosol | - | SJ02128 and SJ02129 | -
RXN-15135: ergosterol esterase | ergosteryl oleate + H2O → ergosterol + oleate + H+ | cytosol | - | (SJ15522) or (SJ13501) | -